Lipopolysaccharide biosynthesis - Paraburkholderia edwinii
KEGG pathway pew00540
Organism: Paraburkholderia edwinii (Prokaryotes > Bacteria > Betaproteobacteria > Paraburkholderia)
Derived from the reference map by orthology, which does not show that the pathway is active here.
Class: Metabolism > Glycan biosynthesis and metabolism

## KDO2-lipid A biosynthesis, Raetz pathway, LpxL-LpxM type (module M00060, partly present)
(1) UDP-N-acetyl-alpha-D-glucosamine => UDP-3-O-(3-hydroxytetradecanoyl)-N-acetylglucosamine. (3R)-3-Hydroxytetradecanoyl-[acyl-carrier protein] + UDP-N-acetyl-alpha-D-glucosamine <=> Acyl-carrier protein + UDP-3-O-(3-hydroxytetradecanoyl)-N-acetylglucosamine (R04567, EC 2.3.1.129). Catalysed by UDP-N-acetylglucosamine acyltransferase: lpxA (KZJ38_13405), lpxA (KZJ38_18455).
(2) UDP-3-O-(3-hydroxytetradecanoyl)-N-acetylglucosamine => UDP-3-O-(3-hydroxytetradecanoyl)-D-glucosamine. UDP-3-O-(3-hydroxytetradecanoyl)-N-acetylglucosamine + H2O <=> UDP-3-O-(3-hydroxytetradecanoyl)-D-glucosamine + Acetate (R04587, EC 3.5.1.108). Catalysed by UDP-3-O-[3-hydroxymyristoyl] N-acetylglucosamine deacetylase: lpxC (KZJ38_03905).
(3) UDP-3-O-(3-hydroxytetradecanoyl)-D-glucosamine => UDP-2,3-bis(3-hydroxytetradecanoyl)glucosamine. UDP-3-O-(3-hydroxytetradecanoyl)-D-glucosamine + (3R)-3-Hydroxytetradecanoyl-[acyl-carrier protein] <=> UDP-2,3-bis(3-hydroxytetradecanoyl)glucosamine + Acyl-carrier protein (R04550, EC 2.3.1.191). Catalysed by UDP-3-O-[3-hydroxymyristoyl] glucosamine N-acyltransferase: lpxD (KZJ38_13415).
(4) UDP-2,3-bis(3-hydroxytetradecanoyl)glucosamine => Lipid X. UDP-2,3-bis(3-hydroxytetradecanoyl)glucosamine + H2O <=> UMP + Lipid X (R04549, EC 3.6.1.54). Catalysed by UDP-2,3-diacylglucosamine hydrolase: KZJ38_13860.
(5) UDP-2,3-bis(3-hydroxytetradecanoyl)glucosamine + Lipid X => Lipid A disaccharide. UDP-2,3-bis(3-hydroxytetradecanoyl)glucosamine + Lipid X <=> UDP + Lipid A disaccharide (R04606, EC 2.4.1.182). Catalysed by lipid-A-disaccharide synthase: lpxB (KZJ38_13400).
(6) Lipid A disaccharide => 2,3,2'3'-Tetrakis(3-hydroxytetradecanoyl)-D-glucosaminyl-1,6-beta-D-glucosamine 1,4'-bisphosphate. ATP + Lipid A disaccharide <=> ADP + 2,3,2'3'-Tetrakis(3-hydroxytetradecanoyl)-D-glucosaminyl-1,6-beta-D-glucosamine 1,4'-bisphosphate (R04657, EC 2.7.1.130). Catalysed by tetraacyldisaccharide 4'-kinase: lpxK (KZJ38_19780).
(7) 2,3,2'3'-Tetrakis(3-hydroxytetradecanoyl)-D-glucosaminyl-1,6-beta-D-glucosamine 1,4'-bisphosphate => 3-Deoxy-D-manno-octulosonyl-lipid IV(A). 2,3,2'3'-Tetrakis(3-hydroxytetradecanoyl)-D-glucosaminyl-1,6-beta-D-glucosamine 1,4'-bisphosphate + CMP-3-deoxy-D-manno-octulosonate <=> 3-Deoxy-D-manno-octulosonyl-lipid IV(A) + CMP (R04658, EC 2.4.99.12). Catalysed by 3-deoxy-D-manno-octulosonic-acid transferase: waaA (KZJ38_15920).
(8) 3-Deoxy-D-manno-octulosonyl-lipid IV(A) => KDO2-lipid IVA. 3-Deoxy-D-manno-octulosonyl-lipid IV(A) + CMP-3-deoxy-D-manno-octulosonate <=> KDO2-lipid IVA + CMP (R05074, EC 2.4.99.13). Catalysed by 3-deoxy-D-manno-octulosonic-acid transferase: waaA.
(9) KDO2-lipid IVA => Lauroyl-KDO2-lipid IV(A). Dodecanoyl-[acyl-carrier protein] + KDO2-lipid IVA <=> Lauroyl-KDO2-lipid IV(A) + Acyl-carrier protein (R05146, EC 2.3.1.241). Catalysed by Kdo2-lipid IVA lauroyltransferase/acyltransferase: KZJ38_00550.
(10) Lauroyl-KDO2-lipid IV(A) => KDO2-lipid A. Reaction R05075. No gene is listed for this step.

## Further reactions
Lipid IVB => Deacyl-lipid IVB. Lipid IVB + H2O <=> Deacyl-lipid IVB + (R)-3-Hydroxymyristic acid (R12198, EC 3.1.1.-). Catalysed by lipid A 3-O-deacylase: KZJ38_21205.
2,3,2'3'-Tetrakis(3-hydroxytetradecanoyl)-D-glucosaminyl-1,6-beta-D-glucosamine 1,4'-bisphosphate => Deacyl-lipid IVA. 2,3,2'3'-Tetrakis(3-hydroxytetradecanoyl)-D-glucosaminyl-1,6-beta-D-glucosamine 1,4'-bisphosphate + H2O <=> Deacyl-lipid IVA + (R)-3-Hydroxymyristic acid (R12199, EC 3.1.1.-). Catalysed by lipid A 3-O-deacylase: KZJ38_21205.
KDO2-lipid A => (S)-2-Hydroxymyristate-modified lipid A. KDO2-lipid A + 2-Oxoglutarate + Oxygen <=> (S)-2-Hydroxymyristate-modified lipid A + Succinate + CO2 (R12210, EC 1.14.11.-). Catalysed by beta-hydroxylase: KZJ38_02700.
D-Arabinose 5-phosphate => 3-Deoxy-D-manno-octulosonate 8-phosphate. 3-Deoxy-D-manno-octulosonate 8-phosphate + Orthophosphate <=> Phosphoenolpyruvate + D-Arabinose 5-phosphate + H2O (R03254, EC 2.5.1.55). Catalysed by 2-dehydro-3-deoxyphosphooctonate aldolase (KDO 8-P synthase): kdsA (KZJ38_14095).
3-Deoxy-D-manno-octulosonate 8-phosphate => 3-Deoxy-D-manno-octulosonate. 3-Deoxy-D-manno-octulosonate 8-phosphate + H2O <=> 3-Deoxy-D-manno-octulosonate + Orthophosphate (R03350, EC 3.1.3.45). Catalysed by 3-deoxy-D-manno-octulosonate 8-phosphate phosphatase (KDO 8-P phosphatase): KZJ38_21060.
3-Deoxy-D-manno-octulosonate => CMP-3-deoxy-D-manno-octulosonate. CTP + 3-Deoxy-D-manno-octulosonate <=> Diphosphate + CMP-3-deoxy-D-manno-octulosonate (R03351, EC 2.7.7.38). Catalysed by 3-deoxy-manno-octulosonate cytidylyltransferase (CMP-KDO synthetase): kdsB (KZJ38_19790).
Sedoheptulose 7-phosphate <=> D-glycero-beta-D-manno-Heptose 7-phosphate (R05645, EC 5.3.1.28). Catalysed by D-sedoheptulose 7-phosphate isomerase: KZJ38_00315.
D-glycero-beta-D-manno-Heptose 7-phosphate => D-glycero-beta-D-manno-Heptose 1,7-bisphosphate. ATP + D-glycero-beta-D-manno-Heptose 7-phosphate <=> ADP + D-glycero-beta-D-manno-Heptose 1,7-bisphosphate (R05646, EC 2.7.1.167). Catalysed by D-glycero-beta-D-manno-heptose-7-phosphate kinase: rfaE1 (KZJ38_06480).
D-glycero-beta-D-manno-Heptose 1,7-bisphosphate => D-glycero-beta-D-manno-Heptose 1-phosphate. D-glycero-beta-D-manno-Heptose 1,7-bisphosphate + H2O <=> D-glycero-beta-D-manno-Heptose 1-phosphate + Orthophosphate (R05647, EC 3.1.3.82). Catalysed by D-glycero-D-manno-heptose 1,7-bisphosphate phosphatase: KZJ38_11350, gmhB (KZJ38_20670).
D-glycero-beta-D-manno-Heptose 1-phosphate => ADP-D-glycero-beta-D-manno-heptose. ATP + D-glycero-beta-D-manno-Heptose 1-phosphate <=> Diphosphate + ADP-D-glycero-beta-D-manno-heptose (R05644, EC 2.7.7.70). Catalysed by D-glycero-beta-D-manno-heptose 1-phosphate adenylyltransferase: rfaE2 (KZJ38_21720).
ADP-D-glycero-beta-D-manno-heptose <=> ADP-L-glycero-beta-D-manno-heptose (R05176, EC 5.1.3.20). Catalysed by ADP-L-glycero-D-manno-heptose 6-epimerase: rfaD (KZJ38_06485).
Sedoheptulose 7-phosphate <=> D-glycero-alpha-D-manno-Heptose 7-phosphate (R09769, EC 5.3.1.28). Catalysed by D-sedoheptulose 7-phosphate isomerase: KZJ38_00315.
D-glycero-alpha-D-manno-Heptose 1,7-bisphosphate => D-glycero-alpha-D-manno-Heptose 1-phosphate. D-glycero-alpha-D-manno-Heptose 1,7-bisphosphate + H2O <=> D-glycero-alpha-D-manno-Heptose 1-phosphate + Orthophosphate (R09771, EC 3.1.3.83). Catalysed by D-glycero-D-manno-heptose 1,7-bisphosphate phosphatase: KZJ38_11350, gmhB.
Octadecanoyl-[acyl-carrier protein] + H. pylori KDO2-lipid IVA <=> Stearoyl-KDO2-lipid IVA + Acyl-carrier protein (R12193, EC 2.3.1.-). Catalysed by Kdo2-lipid IVA lauroyltransferase/acyltransferase: KZJ38_00550.
D-Arabinose 5-phosphate <=> D-Ribulose 5-phosphate (R01530, EC 5.3.1.13). Catalysed by arabinose-5-phosphate isomerase: KZJ38_21055.
3-Deoxy-D-manno-octulosonyl-lipid IV(A) + CMP-3-deoxy-D-manno-octulosonate <=> Di[3-deoxy-D-manno-octulosonyl]-lipid IV(A) + CMP (R06285, EC 2.4.99.13). Catalysed by 3-deoxy-D-manno-octulosonic-acid transferase: waaA.

## Other genes on the map
waaC (KZJ38_05980): lipopolysaccharide heptosyltransferase I [K02841; EC 2.4.99.23]
waaC (KZJ38_15930): lipopolysaccharide heptosyltransferase I [K02841; EC 2.4.99.23]
waaC (KZJ38_16130): lipopolysaccharide heptosyltransferase I [K02841; EC 2.4.99.23]
waaF (KZJ38_20240): lipopolysaccharide heptosyltransferase II [K02843; EC 2.4.99.24]
KZJ38_16115: O-antigen ligase family protein [K02847; EC 2.4.99.26]
